Organism: Oryza barthii
Source: ObarthiiCyc enzyme list, placed on PMN pathways by enzyme name (computationally predicted pathway/genome database)

Reactions in order:
1. chorismate => prephenate (EC 5.4.99.5)
   enzyme: chorismate mutase, encoded by OBART08G16190, OBART12G16760, OBART01G32020, OBART02G06120
2. prephenate + L-aspartate <=> L-arogenate + oxaloacetate (EC 2.6.1.78)
   no enzyme is linked to this step in the database
3. prephenate + L-glutamate <=> L-arogenate + 2-oxoglutarate (EC 2.6.1.79)
   no enzyme is linked to this step in the database
   follows step 1
4. L-arogenate + NAD+ => L-tyrosine + CO2 + NADH (EC 1.3.1.43)
   enzyme: arogenate dehydrogenase, encoded by OBART06G27020, OBART06G27040, OBART06G17640
   follows step 2

Genes (7): OBART08G16190, OBART12G16760, OBART01G32020, OBART02G06120, OBART06G27020, OBART06G27040, OBART06G17640

Pathway name: L-tyrosine biosynthesis III

Identifier: PWY-6120
Pathway class: L-tyrosine Biosynthesis
Expected taxonomic range: Embryophyta; Fungi; Bacteria
References: PMID 12354106, 4206476, 4379953, 15171683, 2590341

Summary (from the reference record of this pathway):
General Background The three aromatic amino acids, L-tryptophan, L-tyrosine, and L-phenylalanine, derived from the common precursor chorismate, are constituents of proteins, and precursors of many plant secondary metabolites. Two steps are required for conversion of prephenate to L-tyrosine: a dehydrogenation/decarboxylation and a transamination. Two possible routes for this conversion are known. In the route described in tyrosine biosynthesis I the decarboxylation occurs first, resulting in the intermediate 4-hydroxyphenylpyruvate, followed by a transamination to L-tyrosine. In the second route, described here, transamination occurs first, resulting in formation of L-arogenate, which is subsequently decarboxylated to L-tyrosine. While the first route has been confirmed in many microorganisms, including E.coli and yeast, some other bacteria, including cyanobacteria, as well as many plants, employ the arogenate route [PMID 4206476, 3298985]. The two routes have been reported to co-exist in many microorganisms. In addition, the 4-hydroxyphenylpyruvate route cannot be completely ruled out for plants based on these facts: 1) early studies detected prephenate dehydrogenase activity in mung bean shoots [PMID 4379953]. 2) the Arabidopsis arogenate dehydrogenase TyrAAT2 presents a weak prephenate dehydrogenase activity [PMID 12354106], even though the high Km for prephenate and low specific activity of prephenate dehydrogenase reaction indicates the reaction is unlikely physiologically significant. Two types of arogenate dehydrogenase are known, that utilze either NADP+ or NAD+. These two types are described by the pathways tyrosine biosynthesis II and tyrosine biosynthesis III, respectively. About This Pathway The two key reactions in this pathway are catalyzed by the enzymes prephenate aminotransferase and arogenate dehydrogenase, respectively. Arogenate is the branch-point and the immediate precursor for the synthesis of both tyrosine and phenylalanine. Arogenate dehydrogenase is the key enzyme channeling arogenate towards tyrosine synthesis. Its activity is strongly feedback inhibited by tyrosine. The Arabidopsis arogenate dehydrogenase [PMID 12354106], as well as the enzyme from the cyanobacterium Synechocystis sp. PCC 6803 [PMID 15171683], are strictly NADP-dependent (see tyrosine biosynthesis II). The enzymes from maize and the actinobacterium Actinoplanes missouriensis [PMID 2590341] are strictly NAD-dependent.
